# Fructose and mannose metabolism - Phreatobacter cathodiphilus
KEGG pathway phr00051
Organism: Phreatobacter cathodiphilus (Prokaryotes > Bacteria > Alphaproteobacteria > Phreatobacter)
Genes are placed on KEGG's reference pathway by orthology. The organism may not use every step.
Class: Metabolism > Carbohydrate metabolism

GDP-Man biosynthesis, Fru-6P => GDP-Man (module M01000, complete in this genome)
1. D-Fructose 6-phosphate <=> D-Mannose 6-phosphate. D-Mannose 6-phosphate <=> D-Fructose 6-phosphate (R00772, EC 5.3.1.8). Catalysed by mannose-1-phosphate guanylyltransferase / mannose-6-phosphate isomerase: C6569_10955.
2. D-Mannose 6-phosphate <=> D-Mannose 1-phosphate (R01818, EC 5.4.2.8). Catalysed by phosphomannomutase / phosphoglucomutase: C6569_14430.
3. D-Mannose 1-phosphate => GDP-mannose. GTP + D-Mannose 1-phosphate <=> Diphosphate + GDP-mannose (R00885, EC 2.7.7.13). Catalysed by mannose-1-phosphate guanylyltransferase / mannose-6-phosphate isomerase: C6569_10955.

Further reactions
  D-Fructose => D-Fructose 6-phosphate. ATP + D-Fructose <=> ADP + D-Fructose 6-phosphate (R00760, EC 2.7.1.4). Catalysed by fructokinase: C6569_14600.
  D-Fructose 1,6-bisphosphate => D-Fructose 6-phosphate. D-Fructose 1,6-bisphosphate + H2O <=> D-Fructose 6-phosphate + Orthophosphate (R00762, EC 3.1.3.11). Catalysed by fructose-1,6-bisphosphatase II / sedoheptulose-1,7-bisphosphatase: glpX (C6569_08875).
  D-Fructose 1,6-bisphosphate <=> D-Glyceraldehyde 3-phosphate. D-Fructose 1,6-bisphosphate <=> Glycerone phosphate + D-Glyceraldehyde 3-phosphate (R01068, EC 4.1.2.13). Catalysed by fructose-bisphosphate aldolase, class II: C6569_03680.
  D-Glyceraldehyde 3-phosphate <=> Glycerone phosphate (R01015, EC 5.3.1.1). Catalysed by triosephosphate isomerase (TIM): C6569_09110.
  D-Fructose 1-phosphate <=> Glycerone phosphate + D-Glyceraldehyde (R02568, EC 4.1.2.13). Catalysed by fructose-bisphosphate aldolase, class II: C6569_03680.
  D-Mannose => D-Mannose 6-phosphate. Protein N(pi)-phospho-L-histidine + D-Mannose <=> Protein histidine + D-Mannose 6-phosphate (R02630, EC 2.7.1.191). Catalysed by mannose PTS system EIIA component: C6569_16475.
  2-Dehydro-3-deoxy-L-rhamnonate => 2,4-Diketo-3-deoxy-L-fuconate. 2-Dehydro-3-deoxy-L-rhamnonate + NAD+ <=> 2,4-Diketo-3-deoxy-L-fuconate + NADH + H+ (R11339, EC 1.1.1.401). Catalysed by 2-dehydro-3-deoxy-L-rhamnonate dehydrogenase (NAD+): C6569_17890.
  2,4-Diketo-3-deoxy-L-fuconate => (S)-Lactate. 2,4-Diketo-3-deoxy-L-fuconate + H2O <=> (S)-Lactate + Pyruvate (R10691, EC 3.7.1.26). Catalysed by 2,4-didehydro-3-deoxy-L-rhamnonate hydrolase: C6569_10665.
  L-Fuculose 1-phosphate => (S)-Lactaldehyde + Glycerone phosphate. L-Fuculose 1-phosphate <=> Glycerone phosphate + (S)-Lactaldehyde (R02262, EC 4.1.2.17). Catalysed by L-fuculose-phosphate aldolase: C6569_16855.
  L-Fucose => L-Fucono-1,5-lactone. L-Fucose + NAD+ <=> L-Fucono-1,5-lactone + NADH + H+ (R08926, EC 1.1.1.122). Catalysed by D-threo-aldose 1-dehydrogenase: C6569_04455.
  L-Fucono-1,5-lactone => L-Fuconate. L-Fucono-1,5-lactone + H2O <=> L-Fuconate (R10689, EC 3.1.1.120). Catalysed by L-fucono-1,5-lactonase: C6569_04450.
  2-Dehydro-3-deoxy-L-fuconate => 2,4-Diketo-3-deoxy-L-fuconate. 2-Dehydro-3-deoxy-L-fuconate + NAD+ <=> 2,4-Diketo-3-deoxy-L-fuconate + NADH + H+ (R10690, EC 1.1.1.434). Catalysed by 2-dehydro-3-deoxy-L-fuconate 4-dehydrogenase: C6569_07300.
  alpha-L-Fucopyranose <=> beta-L-Fucopyranose (R10764, EC 5.1.3.29). Catalysed by L-fucose mutarotase: C6569_04445.

Compounds on the reference map, across all species
D-Fructose 6-phosphate; D-Fructose; GDP-mannose; Glycerone phosphate; D-Glyceraldehyde 3-phosphate; D-Mannose; (S)-Lactate; L-Sorbose; alpha-D-Glucose; D-Mannose 6-phosphate; GDP-L-fucose; D-Fructose 1,6-bisphosphate; Mannitol; (S)-Lactaldehyde; Mannan; L-Rhamnose; D-Glyceraldehyde; D-Mannose 1-phosphate; D-Mannitol 1-phosphate; beta-D-Fructose 2,6-bisphosphate; D-Sorbitol; L-Rhamnulose; GDP-D-mannuronate; L-Fucose; D-Fructose 1-phosphate; Sorbitol 6-phosphate; L-Fuculose 1-phosphate; L-Rhamnulose 1-phosphate; GDP-4-dehydro-6-deoxy-D-mannose; Fructan; D-Allose; L-Fuconate; L-Fuculose; (Alginate)n; L-Rhamnonate; L-Rhamnofuranose; 1,4-beta-D-Mannan; Sorbose 1-phosphate; D-Allose 6-phosphate; GDP-6-deoxy-D-talose; L-Fucose 1-phosphate; L-Rhamnono-1,4-lactone; GDP-6-deoxy-D-mannose; beta-D-Fructose 2-phosphate; 2-Dehydro-3-deoxy-L-fuconate; 2-Dehydro-3-deoxy-L-rhamnonate; (beta-D-Mannuronate)n; Oligouronide with 4-deoxy-alpha-L-erythro-hex-4-enopyranuronosyl group; ADP-mannose; 2-(alpha-D-Mannosyl)-3-phosphoglycerate; 2-O-(alpha-D-Mannosyl)-D-glycerate; L-Fucono-1,5-lactone; D-Allulose 6-phosphate; 2,4-Diketo-3-deoxy-L-fuconate; beta-L-Fucopyranose

Modules complete in this genome
  GDP-Man biosynthesis, Fru-6P => GDP-Man (M01000)

Related pathways
  Glycolysis / Gluconeogenesis; Galactose metabolism; Ascorbate and aldarate metabolism; Amino sugar and nucleotide sugar metabolism; Pyruvate metabolism
